One subsystem of Path2Models BMID000000141929, a genome-scale metabolic model of Ixodes scapularis: 30 reactions and 34 genes.
The model assigns no subsystems; reactions are grouped by the KEGG pathway of their KEGG reaction, so a group may be only a fragment of its pathway. Arrows are two-way because the pipeline did not curate directions.

reaction | equation | compartment | EC | gene rule | PMID
Dolichyl-diphosphate phosphohydrolase | H2O + Dolichyl diphosphate ⇌ 2 H(+) + Dolichyl phosphate + phosphate | intracellular | 3.6.1.43 | IscW_ISCW007215 | -
GDPmannose:dolichyl-phosphate O-beta-D-mannosyltransferase | H(+) + GDP-alpha-D-mannose + Dolichyl phosphate ⇌ Dolichyl phosphate D-mannose + GDP(2-) | intracellular | 2.4.1.83 | IscW_ISCW002106 or IscW_ISCW001477 | -
MNXR36298_i | Dolichyl phosphate + MNXM9273 ⇌ Dolichyl phosphate D-mannose + MNXM9265 | intracellular | 2.4.1.260 | IscW_ISCW010680 | -
R06259_c | Dolichyl phosphate + MNXM9265 ⇌ Dolichyl phosphate D-mannose + MNXM9262 | intracellular | 2.4.1.259 | IscW_ISCW019142 | -
R06258_c | Dolichyl phosphate + MNXM9262 ⇌ Dolichyl phosphate D-mannose + (alpha-D-Mannosyl)4-beta-D-mannosyl-diacetylchitobiosyldiphosphodolichol | intracellular | 2.4.1.258 | IscW_ISCW012893 | -
R06261_c | Dolichyl phosphate D-mannose + MNXM9273 ⇌ (alpha-D-Mannosyl)8-beta-D-mannosyl-diacetylchitobiosyldiphosphodolichol + Dolichyl phosphate | intracellular | 2.4.1.261 | IscW_ISCW019142 | -
R06262_c | Dolichyl phosphate + MNXM9336 ⇌ (alpha-D-Mannosyl)8-beta-D-mannosyl-diacetylchitobiosyldiphosphodolichol + Dolichyl beta-D-glucosyl phosphate | intracellular | 2.4.1.267 | IscW_ISCW004503 | -
UDPglucose:dolichyl-phosphate beta-D-glucosyltransferase | UDP + Dolichyl beta-D-glucosyl phosphate ⇌ UDP-D-glucose(2-) + Dolichyl phosphate | intracellular | 2.4.1.117 | IscW_ISCW024660 | -
CTP:dolichol O-phosphotransferase | 2 H(+) + CDP + Dolichyl phosphate ⇌ CTP(3-) + Dolichol | intracellular | 2.7.1.108 | IscW_ISCW002709 | -
dolichyl-phosphate phosphohydrolase | H2O + Dolichyl phosphate ⇌ phosphate + Dolichol | intracellular | 3.1.3.51 | IscW_ISCW002709 | -
R06264_c | Dolichyl phosphate + MNXM9308 ⇌ Dolichyl beta-D-glucosyl phosphate + MNXM9258 | intracellular | 2.4.1.-, 2.4.1.256 | IscW_ISCW008996 | -
R06263_c | Dolichyl phosphate + MNXM9258 ⇌ Dolichyl beta-D-glucosyl phosphate + MNXM9336 | intracellular | 2.4.1.265 | IscW_ISCW019559 | -
Dolichyl-beta-D-glucosyl-phosphate dolichylphosphohydrolase | H2O + Dolichyl beta-D-glucosyl phosphate ⇌ H(+) + D-glucopyranose + Dolichyl phosphate | intracellular | 3.1.4.48 | IscW_ISCW024660 | -
MNXR16404_i | H2O + MNXM9298 ⇌ D-glucopyranose + MNXM9295 | intracellular | 3.2.1.84 | IscW_ISCW012920 | -
MNXR16405_i | H2O + MNXM9295 ⇌ D-glucopyranose + MNXM6479 | intracellular | 3.2.1.84 | IscW_ISCW012920 | -
R05982_c | 4 H2O + MNXM6479 ⇌ 4 D-mannopyranose + MNXM9328 | intracellular | 3.2.1.113 | IscW_ISCW012200 or IscW_ISCW022061 | -
R05983_c | UDP + MNXM9313 ⇌ UDP-N-acetyl-alpha-D-glucosamine(2-) + MNXM9328 | intracellular | 2.4.1.101 | IscW_ISCW009302 or IscW_ISCW012048 | -
MNXR59987_i | MNXM4136 + UDP-N-acetyl-alpha-D-glucosamine(2-) ⇌ MNXM13387 + UDP | intracellular | 2.4.1.144 | IscW_ISCW021719 | -
MNXR59986_i | UDP + MNXM4136 ⇌ UDP-N-acetyl-alpha-D-glucosamine(2-) + MNXM7900 | intracellular | 2.4.1.143 | IscW_ISCW014205 or IscW_ISCW022527 | -
R05984_c | 2 H2O + MNXM9313 ⇌ 2 D-mannopyranose + MNXM7900 | intracellular | 3.2.1.114 | IscW_ISCW018027 | -
MNXR59988_i | UDP + MNXM9270 ⇌ MNXM4136 + UDP-N-acetyl-alpha-D-glucosamine(2-) | intracellular | 2.4.1.145 | IscW_ISCW013665 | -
MNXR59989_i | GDP-beta-L-fucose(2-) + MNXM4136 ⇌ GDP(2-) + MNXM9279 | intracellular | 2.4.1.68 | IscW_ISCW002476 or IscW_ISCW003289 | -
glycosyl transferase family 1 protein | GDP-alpha-D-mannose + MNXM9326 ⇌ GDP(2-) + (alpha-D-Mannosyl)4-beta-D-mannosyl-diacetylchitobiosyldiphosphodolichol | intracellular | 2.4.1.131 | IscW_ISCW005363 | -
GDPmannose:glycolipid 1,3-alpha-D-mannosyltransferase | GDP(2-) + alpha-D-Mannosyl-beta-D-mannosyl-diacetylchitobiosyldiphosphodolichol ⇌ beta-D-Mannosyldiacetylchitobiosyldiphosphodolichol + GDP-alpha-D-mannose | intracellular | 2.4.1.132 | IscW_ISCW008177 | -
GDPmannose:chitobiosyldiphosphodolichol beta-D-mannosyltransferase | GDP(2-) + beta-D-Mannosyldiacetylchitobiosyldiphosphodolichol ⇌ N,N'-Diacetylchitobiosyldiphosphodolichol + GDP-alpha-D-mannose | intracellular | 2.4.1.142 | IscW_ISCW018248 | -
UDP-N-acetyl-D-glucosamine:N-acetyl-D-glucosaminyl diphosphodolichol N-acetyl-D-glucosaminyltransferase | H(+) + UDP + N,N'-Diacetylchitobiosyldiphosphodolichol ⇌ UDP-N-acetyl-alpha-D-glucosamine(2-) + N-Acetyl-D-glucosaminyldiphosphodolichol | intracellular | 2.4.1.141 | IscW_ISCW007482 | -
GDP-mannose:glycolipid 1,2-alpha-D-mannosyltransferase | GDP-alpha-D-mannose + MNXM9296 ⇌ GDP(2-) + MNXM9326 | intracellular | 2.4.1.131 | IscW_ISCW005363 | -
GDP-D-mannose:D-Man-alpha-(1->3)-D-Man-beta-(1->4)-D-GlcNAc-beta-(1->4)-D-GlcNAc-diphosphodolichol alpha-6-mannosyltransferase | GDP(2-) + MNXM9296 ⇌ alpha-D-Mannosyl-beta-D-mannosyl-diacetylchitobiosyldiphosphodolichol + GDP-alpha-D-mannose | intracellular | 2.4.1.257 | IscW_ISCW008177 | -
MNXR16403_i | H2O + MNXM9288 ⇌ D-glucopyranose + MNXM9298 | intracellular | 3.2.1.106 | IscW_ISCW022122 | -
R05976_c | Dolichyl diphosphate + MNXM9288 ⇌ Protein asparagine + MNXM9308 | intracellular | 2.4.99.18 | IscW_ISCW022325 or IscW_ISCW002434 or IscW_ISCW005017 or IscW_ISCW016170 or IscW_ISCW017658 or IscW_ISCW024010 | -

Genes: IscW_ISCW002106, IscW_ISCW001477, IscW_ISCW004503, IscW_ISCW010680, IscW_ISCW019142, IscW_ISCW012893, IscW_ISCW007215, IscW_ISCW002476, IscW_ISCW003289, IscW_ISCW021719, IscW_ISCW014205, IscW_ISCW022527, IscW_ISCW018027, IscW_ISCW012200, IscW_ISCW022061, IscW_ISCW013665, IscW_ISCW012920, IscW_ISCW022122, IscW_ISCW005363, IscW_ISCW022325, IscW_ISCW002434, IscW_ISCW005017, IscW_ISCW016170, IscW_ISCW017658, IscW_ISCW024010, IscW_ISCW024660, IscW_ISCW008177, IscW_ISCW018248, IscW_ISCW007482, IscW_ISCW002709, IscW_ISCW008996, IscW_ISCW019559, IscW_ISCW009302, IscW_ISCW012048

Subsystem: N-Glycan biosynthesis